16bestgem Nannochloropsis gaditana: L-lysine biosynthesis II
Organism: Microchloropsis gaditana
5 reactions and 12 genes.

reaction | equation | compartment | EC | gene rule | PMID
aspartate-semialdehyde dehydrogenase | L-aspartate 4-semialdehyde + phosphate + NADP+ <=> L-aspartyl-4-phosphate + NADPH + H+ | cytosol | - | Naga_100189g5 and Naga_100022g34 | -
aspartate kinase | L-aspartate + ATP => L-aspartyl-4-phosphate + ADP | cytosol | - | (Naga_100001g91) or (Naga_100004g167) or (Naga_100082g7) or (Naga_100253g6) | -
diaminopimelate decarboxylase | meso-diaminopimelate + H+ => L-lysine + CO2 | cytosol | - | (Naga_100007g92) or (Naga_100187g10) | -
dihydrodipicolinate synthetase | pyruvate + L-aspartate 4-semialdehyde => (2S,4S)-4-hydroxy-2,3,4,5-tetrahydrodipicolinate + H2O + H+ | cytosol | - | (Naga_100082g5) or (Naga_100079g15) or (Naga_100835g2) | -
Dihydrodipicolinate reductase | (2S,4S)-4-hydroxy-2,3,4,5-tetrahydrodipicolinate + NAD(P)H + H+ => (S)-2,3,4,5-tetrahydrodipicolinate + NAD(P)+ + H2O | cytosol | - | Naga_100225g7 | -

Genes: Naga_100189g5, Naga_100022g34, Naga_100001g91, Naga_100004g167, Naga_100082g7, Naga_100253g6, Naga_100007g92, Naga_100187g10, Naga_100082g5, Naga_100079g15, Naga_100835g2, Naga_100225g7